Signaling by FGFR

Organism: Sus scrofa
Source: Reactome R-SSC-190236; GO: fibroblast growth factor receptor signaling pathway (GO:0008543)

Inferred computationally, by protein orthology, from the curated human pathway; names of forms and residue numbers follow that pathway's proteins.

Parent pathway: Signaling by Receptor Tyrosine Kinases
Sub-pathways:
- Signaling by FGFR1
- Signaling by FGFR3
- Signaling by FGFR2
- Signaling by FGFR4

Evidence (PubMed): 15567848, 12080084, 7917292, 19247306, 15863030, 20602996, 16597617, 15863038

Members (sub-pathways included) (78): A0A286ZJU7, A0A5K1UB41, ANOS1, BRAF, CBL, FGF1, FGF10, FGF16, FGF17, FGF18, FGF19, FGF2, FGF20, FGF22, FGF23, FGF3, FGF4, FGF5, FGF6, FGF7, FGF8, FGF9, FGFBP1, FGFBP3, FGFR1, FGFR4, FGFRL1, FLRT1, FLRT2, FLRT3, FRS2, FRS3, GAB1, GALNT3, GIPC1, GRB2, GTF2F1, GTF2F2, HNRNPA1, HRAS, KL, KLB, KRAS, MAPK1, MAPK3, MKNK1, NCBP1, NCBP2, NRAS, PIK3R1, PLCG1, POLR2A, POLR2B, POLR2C, POLR2D, POLR2E, POLR2F, POLR2G, POLR2H, POLR2I, POLR2J, POLR2K, POLR2L, PPP2CA, PPP2CB, PPP2R1A, PTBP1, PTPN11, RPS27A, SHC1, SOS1, SPRED1, SPRED2, SPRY2, SRC, TGFBR3, UBA52, UBC